Pathway: Alanine, aspartate and glutamate metabolism - Pandoraea pnomenusa RB38
KEGG pathway ppno00250
Organism: Pandoraea pnomenusa RB38 (Prokaryotes > Bacteria > Betaproteobacteria > Pandoraea)
The steps and any description are KEGG's general ones. This genome's genes are matched to them by orthology.
Class: Metabolism > Amino acid metabolism

GABA (gamma-Aminobutyrate) shunt (module M00027, partly present):
(1) L-Glutamate => 4-Aminobutanoate. Reaction R00261. No gene is listed for this step.
(2) 4-Aminobutanoate <=> Succinate semialdehyde. 4-Aminobutanoate + 2-Oxoglutarate <=> Succinate semialdehyde + L-Glutamate (R01648, EC 2.6.1.19). Catalysed by 4-aminobutyrate aminotransferase: DA70_09125.
(3) Succinate semialdehyde => Succinate. Succinate semialdehyde + NAD+ + H2O <=> Succinate + NADH + H+ (R00713, EC 1.2.1.16). Catalysed by succinate-semialdehyde dehydrogenase / glutarate-semialdehyde dehydrogenase: gabD (DA70_00860), gabD (DA70_10810), DA70_12610, gabD (DA70_23530). Alternatively: Succinate semialdehyde + NADP+ + H2O <=> Succinate + NADPH + H+ (R00714, EC 1.2.1.16, 1.2.1.79). Catalysed by succinate-semialdehyde dehydrogenase / glutarate-semialdehyde dehydrogenase: gabD, DA70_12610.

Further reactions:
* L-Glutamate <=> Ammonia + 2-Oxoglutarate. L-Glutamate + NAD+ + H2O <=> 2-Oxoglutarate + Ammonia + NADH + H+ (R00243, EC 1.4.1.2, 1.4.1.3). Catalysed by glutamate dehydrogenase (NAD(P)+): DA70_12320; glutamate dehydrogenase: DA70_24315.
* L-Glutamate <=> Ammonia + 2-Oxoglutarate. L-Glutamate + NADP+ + H2O <=> 2-Oxoglutarate + Ammonia + NADPH + H+ (R00248, EC 1.4.1.13, 1.4.1.3). Catalysed by glutamate dehydrogenase (NAD(P)+): DA70_12320; glutamate synthase (NADPH) large chain: DA70_18115; glutamate synthase (NADPH) small chain: gltD (DA70_18120).
* L-Glutamine + 2-Oxoglutarate => L-Glutamate. 2 L-Glutamate + NADP+ <=> L-Glutamine + 2-Oxoglutarate + NADPH + H+ (R00114, EC 1.4.1.13). Catalysed by glutamate synthase (NADPH) large chain: DA70_18115; glutamate synthase (NADPH) small chain: gltD.
* L-Glutamate => L-Glutamine. ATP + L-Glutamate + Ammonia <=> ADP + Orthophosphate + L-Glutamine (R00253, EC 6.3.1.2). Catalysed by glutamine synthetase: glnA (DA70_05980).
* L-Glutamine => Ammonia + L-Glutamate. L-Glutamine + H2O <=> L-Glutamate + Ammonia (R00256, EC 6.3.5.5). Catalysed by carbamoyl-phosphate synthase large subunit: carB (DA70_00115); carbamoyl-phosphate synthase small subunit: DA70_00105.
* L-Glutamine => Carbamoyl phosphate. 2 ATP + L-Glutamine + HCO3- + H2O <=> 2 ADP + Orthophosphate + L-Glutamate + Carbamoyl phosphate (R00575, EC 6.3.5.5). Catalysed by carbamoyl-phosphate synthase large subunit: carB; carbamoyl-phosphate synthase small subunit: DA70_00105.
* L-Glutamine => D-Glucosamine 6-phosphate. L-Glutamine + D-Fructose 6-phosphate <=> L-Glutamate + D-Glucosamine 6-phosphate (R00768, EC 2.6.1.16). Catalysed by glutamine---fructose-6-phosphate transaminase (isomerizing): DA70_08055, DA70_14775, DA70_18500.
* L-Glutamine => 5-Phosphoribosylamine. 5-Phosphoribosylamine + Diphosphate + L-Glutamate <=> L-Glutamine + 5-Phospho-alpha-D-ribose 1-diphosphate + H2O (R01072, EC 2.4.2.14). Catalysed by amidophosphoribosyltransferase: DA70_06695.
* (S)-1-Pyrroline-5-carboxylate <=> L-Glutamate. (S)-1-Pyrroline-5-carboxylate + NAD+ + 2 H2O <=> L-Glutamate + NADH + H+ (R00707, EC 1.2.1.88). Catalysed by RHH-type transcriptional regulator, proline utilization regulon repressor / proline dehydrogenase / delta 1-pyrroline-5-carboxylate dehydrogenase: putA (DA70_17045).
* (S)-1-Pyrroline-5-carboxylate <=> L-Glutamate. (S)-1-Pyrroline-5-carboxylate + NADP+ + 2 H2O <=> L-Glutamate + NADPH + H+ (R00708, EC 1.2.1.88). Catalysed by RHH-type transcriptional regulator, proline utilization regulon repressor / proline dehydrogenase / delta 1-pyrroline-5-carboxylate dehydrogenase: putA.
* L-Alanine <=> Pyruvate. L-Alanine + 2-Oxoglutarate <=> Pyruvate + L-Glutamate (R00258, EC 2.6.1.2). Catalysed by alanine-synthesizing transaminase: DA70_05520.
* Pyruvate => L-Alanine. L-Alanine + NAD+ + H2O <=> Pyruvate + Ammonia + NADH + H+ (R00396, EC 1.4.1.1). Catalysed by alanine dehydrogenase: DA70_07745.
* L-Alanine => Pyruvate. L-Alanine + Glyoxylate <=> Pyruvate + Glycine (R00369, EC 2.6.1.44). Catalysed by alanine-glyoxylate transaminase / serine-glyoxylate transaminase / serine-pyruvate transaminase: DA70_23550.
* L-Aspartate => Oxaloacetate. L-Aspartate + H2O + Oxygen <=> Oxaloacetate + Ammonia + Hydrogen peroxide (R00357, EC 1.4.3.16). Catalysed by L-aspartate oxidase: DA70_21465.
* L-Aspartate => L-Alanine. L-Aspartate <=> L-Alanine + CO2 (R00397, EC 4.1.1.12). Catalysed by aspartate 4-decarboxylase: DA70_08515.
* L-Asparagine => L-Aspartate. L-Asparagine + H2O <=> L-Aspartate + Ammonia (R00485, EC 3.5.1.1). Catalysed by L-asparaginase: DA70_05645; L-asparaginase / beta-aspartyl-peptidase: DA70_08625.
* L-Aspartate <=> D-Aspartate (R00491, EC 5.1.1.13). Catalysed by aspartate racemase: DA70_12545, DA70_24285.
* L-Aspartate => N6-(1,2-Dicarboxyethyl)-AMP. GTP + IMP + L-Aspartate <=> GDP + Orthophosphate + N6-(1,2-Dicarboxyethyl)-AMP (R01135, EC 6.3.4.4). Catalysed by adenylosuccinate synthase: DA70_04025, DA70_06325, DA70_13850.
* N6-(1,2-Dicarboxyethyl)-AMP => Fumarate. N6-(1,2-Dicarboxyethyl)-AMP <=> Fumarate + AMP (R01083, EC 4.3.2.2). Catalysed by adenylosuccinate lyase: DA70_11995.
* L-Aspartate => N-Carbamoyl-L-aspartate. Carbamoyl phosphate + L-Aspartate <=> Orthophosphate + N-Carbamoyl-L-aspartate (R01397, EC 2.1.3.2). Catalysed by aspartate carbamoyltransferase catalytic subunit: pyrB (DA70_19820), DA70_24080.
* L-Aspartate => N-(L-Arginino)succinate. ATP + L-Citrulline + L-Aspartate <=> AMP + Diphosphate + N-(L-Arginino)succinate (R01954, EC 6.3.4.5). Catalysed by argininosuccinate synthase: DA70_14635.
* N-(L-Arginino)succinate => Fumarate. N-(L-Arginino)succinate <=> Fumarate + L-Arginine (R01086, EC 4.3.2.1). Catalysed by argininosuccinate lyase: DA70_09955, DA70_12625.
